Organism: Bondarzewia mesenterica. Proteins placed by automatic annotation (unreviewed entries).

Sub-pathway: 5-amino-1-(5-phospho-D-ribosyl)imidazole from N(2)-formyl-N(1)-(5-phospho-D-ribosyl)glycinamide
Step 1 of 2: phosphoribosylformylglycinamidine synthase (EC 6.3.5.3). Genes: EW146_g8888 (A0A4S4LB61)
  N(2)-formyl-N(1)-(5-phospho-beta-D-ribosyl)glycinamide + L-glutamine + ATP + H2O = 2-formamido-N(1)-(5-O-phospho-beta-D-ribosyl)acetamidine + L-glutamate + ADP + phosphate + H(+) [RHEA:17129]
Step 2 of 2: phosphoribosylformylglycinamidine cyclo-ligase (EC 6.3.3.1); phosphoribosylamine--glycine ligase (EC 6.3.4.13). Genes: EW146_g2450 (A0A4S4M2I4)
  2-formamido-N(1)-(5-O-phospho-beta-D-ribosyl)acetamidine + ATP = 5-amino-1-(5-phospho-beta-D-ribosyl)imidazole + ADP + phosphate + H(+) [RHEA:23032]
  5-phospho-beta-D-ribosylamine + glycine + ATP = N(1)-(5-phospho-beta-D-ribosyl)glycinamide + ADP + phosphate + H(+) [RHEA:17453]

Sub-pathway: 5-amino-1-(5-phospho-D-ribosyl)imidazole-4-carboxylate from 5-amino-1-(5-phospho-D-ribosyl)imidazole (carboxylase route)
Step 1 of 1: phosphoribosylaminoimidazole carboxylase (EC 4.1.1.21). Genes: EW146_g4972 (A0A4V3XEZ5)
  5-amino-1-(5-phospho-D-ribosyl)imidazole-4-carboxylate + H(+) = 5-amino-1-(5-phospho-beta-D-ribosyl)imidazole + CO2 [RHEA:10792]

Sub-pathway: 5-amino-1-(5-phospho-D-ribosyl)imidazole-4-carboxamide from 5-amino-1-(5-phospho-D-ribosyl)imidazole-4-carboxylate
Step 2 of 2: adenylosuccinate lyase (EC 4.3.2.2). Genes: EW146_g4380 (A0A4S4LUW0)
  (2S)-2-[5-amino-1-(5-phospho-beta-D-ribosyl)imidazole-4-carboxamido]succinate = 5-amino-1-(5-phospho-beta-D-ribosyl)imidazole-4-carboxamide + fumarate [RHEA:23920]
  N(6)-(1,2-dicarboxyethyl)-AMP = fumarate + AMP [RHEA:16853]

Sub-pathway: IMP from 5-formamido-1-(5-phospho-D-ribosyl)imidazole-4-carboxamide
Step 1 of 1: IMP cyclohydrolase (EC 3.5.4.10); phosphoribosylaminoimidazolecarboxamide formyltransferase (EC 2.1.2.3). Genes: EW146_g1109 (A0A4S4M6P3)
  IMP + H2O = 5-formamido-1-(5-phospho-D-ribosyl)imidazole-4-carboxamide [RHEA:18445]
  (6R)-10-formyltetrahydrofolate + 5-amino-1-(5-phospho-beta-D-ribosyl)imidazole-4-carboxamide = 5-formamido-1-(5-phospho-D-ribosyl)imidazole-4-carboxamide + (6S)-5,6,7,8-tetrahydrofolate [RHEA:22192]

Not placed at a step:
Other members. Genes: EW146_g8213 (A0A4S4LGV1), EW146_g8118 (A0A4S4LGZ9), EW146_g4158 (A0A4S4LVJ5)

Pathway: IMP biosynthesis via de novo pathway (purine metabolism) in Bondarzewia mesenterica.
